Organism: Ananas comosus
Source: MapMan bin assignment (PLAZA 5.0)

Genes assigned to this bin (1):
- Aco005889

MapMan bin: Vesicle trafficking > Golgi-ER retrograde trafficking > vesicle tethering > COG tethering complex > component COG8
Identifier: 22.2.3.1.8
Parent bin: Vesicle trafficking > Golgi-ER retrograde trafficking > vesicle tethering > COG tethering complex
